Carbohydrate-active enzymes of one genome, by CAZy family (locus or protein name [GenBank protein]).
Glycoside Hydrolases (GH) in 95 proteins; GlycosylTransferases (GT) in 24 proteins; Carbohydrate Esterases (CE) in 7 proteins; Carbohydrate-Binding Modules (CBM) in 15 proteins

GH1
  QN079_14290 [WIV15119.1]
  QN079_00315 [WIV15590.1]
  QN079_05810 [WIV16616.1]
  QN079_04210 [WIV16316.1]
  QN079_13695 (LacG) [WIV15005.1]
  QN079_02545 [WIV16024.1]
  QN079_00345 [WIV15595.1]
  QN079_04215 [WIV16317.1]
  QN079_04085 [WIV16292.1]
  QN079_06505 [WIV16750.1]
  QN079_00825 [WIV15690.1]
  QN079_05990 [WIV16650.1]
  QN079_11980 [WIV14673.1]
  QN079_04125 [WIV16299.1]
  QN079_02680 [WIV16050.1]
  QN079_13490 [WIV14964.1]
  QN079_00750 [WIV15676.1]
  QN079_00730 [WIV15672.1]
  QN079_13510 [WIV14968.1]
  QN079_05460 [WIV16551.1]
  QN079_05115 [WIV16487.1]
  QN079_04545 [WIV16380.1]
GH2
  QN079_13840 [WIV15034.1]
  QN079_12855 [WIV14840.1]
GH3
  QN079_05335 [WIV16528.1]
  QN079_15725 [WIV15369.1]
  QN079_09575 [WIV14232.1]
  QN079_01695 [WIV15861.1]
GH4
  QN079_14695 [WIV15197.1]
  QN079_06500 [WIV16749.1]
  QN079_02700 [WIV16054.1]
  QN079_09535 [WIV17141.1]
GH13
  QN079_07245 [WIV16890.1]
  QN079_00260 (fragment) [WIV15579.1]
GH20
  QN079_14310 [WIV15123.1]
GH23
  QN079_15935 [WIV15410.1]
  QN079_07715 [WIV16982.1]
  QN079_11295 [WIV14558.1]
GH27
  QN079_02240 [WIV15965.1]
GH28
  QN079_09445 [WIV14208.1]
GH29
  QN079_13440 [WIV14954.1]
GH30
  QN079_12850 [WIV14839.1]
GH31
  QN079_13480 (YicI) [WIV14962.1]
GH32
  QN079_04890 [WIV16445.1]
GH35
  QN079_01040 [WIV15731.1]
  QN079_06610 [WIV16771.1]
GH36
  QN079_05490 [WIV16557.1]
  QN079_05005 [WIV16466.1]
  QN079_02530 [WIV16021.1]
GH38
  QN079_05105 [WIV16485.1]
GH39
  QN079_15955 [WIV15414.1]
GH42
  QN079_06605 [WIV16770.1]
  QN079_05205 [WIV16503.1]
  QN079_05010 [WIV16467.1]
  QN079_11445 [WIV14587.1]
GH43
  QN079_13835 [WIV15033.1]
  QN079_02220 [WIV15961.1]
  QN079_02235 [WIV15964.1]
  QN079_02215 [WIV15960.1]
GH43+CBM91
  QN079_13475 [WIV14961.1]
  QN079_09425 [WIV14204.1]
GH43+GH43
  QN079_12865 [WIV14842.1]
GH51
  QN079_02360 [WIV15989.1]
  QN079_02225 [WIV15962.1]
GH53+CBM61
  QN079_13680 [WIV15002.1]
GH65
  QN079_00215 [WIV15570.1]
  QN079_14720 [WIV15202.1]
  QN079_13425 [WIV14951.1]
  QN079_01575 [WIV15837.1]
GH73
  QN079_09310 [WIV14182.1]
  QN079_01580 [WIV15838.1]
GH73+CBM50
  QN079_00425 [WIV15611.1]
  QN079_08390 [WIV14006.1]
GH73+CBM50+CBM50+CBM50+CBM50+CBM50
  QN079_15145 [WIV15285.1]
GH78
  QN079_08930 [WIV14109.1]
GH85+CBM32
  QN079_02265 [WIV15970.1]
GH88
  QN079_01035 [WIV15730.1]
GH92
  QN079_05090 [WIV16482.1]
GH94
  QN079_01700 [WIV15862.1]
GH105
  QN079_09450 [WIV14209.1]
GH113
  QN079_02505 [WIV16016.1]
GH115
  QN079_07800 (fragment) [WIV16997.1]
  QN079_07805 (fragment) [WIV16998.1]
GH125
  QN079_05100 [WIV16484.1]
GH127
  QN079_02250 [WIV15967.1]
GH140
  QN079_00300 [WIV15587.1]
GH154
  QN079_01025 [WIV15728.1]
GH170
  QN079_01895 [WIV15899.1]
  QN079_10360 [WIV14384.1]
  QN079_08475 [WIV14022.1]
  QN079_05920 [WIV16637.1]
GHnc
  QN079_09925 [WIV14299.1]
GT2
  QN079_10695 [WIV14444.1]
  QN079_00945 [WIV15712.1]
  QN079_15665 [WIV15358.1]
  QN079_04335 [WIV16340.1]
  QN079_04340 [WIV16341.1]
GT4
  QN079_06785 [WIV16804.1]
  QN079_05655 [WIV16586.1]
  QN079_06790 [WIV16805.1]
  QN079_10745 [WIV14452.1]
  QN079_05675 [WIV16590.1]
  QN079_10760 [WIV14455.1]
GT5
  QN079_10420 (GlgA) [WIV14395.1]
GT8
  QN079_15495 [WIV15325.1]
GT26
  QN079_10770 [WIV14457.1]
GT28
  QN079_12345 (MurG) [WIV14743.1]
GT32
  QN079_12975 [WIV14864.1]
GT35
  QN079_10415 [WIV14394.1]
GT51
  QN079_15100 [WIV15276.1]
  QN079_06390 [WIV16727.1]
  QN079_08345 [WIV13997.1]
GT119
  QN079_08715 [WIV14069.1]
  QN079_08720 [WIV14070.1]
  QN079_14610 [WIV15182.1]
  QN079_07285 [WIV16898.1]
CE4
  QN079_16460 [WIV15504.1]
  QN079_05720 [WIV16598.1]
CE7
  QN079_01685 [WIV15859.1]
  QN079_02540 [WIV16023.1]
CE8
  QN079_09435 [WIV14206.1]
CE9
  QN079_09355 (NagA) [WIV14191.1]
CE12
  QN079_09495 [WIV14217.1]
CBM34+GH13
  QN079_13795 [WIV15025.1]
CBM48+GH13
  QN079_00255 (PulA) (fragment) [WIV15578.1]
  QN079_10435 (GlgB) [WIV17147.1]
CBM50
  QN079_11215 [WIV14542.1]
  QN079_03285 [WIV16156.1]
  QN079_07765 [WIV16991.1]
  QN079_13405 [WIV14948.1]
  QN079_01480 [WIV15818.1]

This is Enterococcus sp. FZMF.